AMP biosynthesis via salvage pathway in Hydrogenovibrio marinus

Class: Purine metabolism. Proteins placed by automatic annotation (unreviewed entries).

Sub-pathway: AMP from ADP
Step 1 of 1: adenylate kinase (EC 2.7.4.3). Genes: adk (EI16_07790, A0A066ZVB2)
  AMP + ATP = 2 ADP [RHEA:12973]
